Lipid metabolism > lipid degradation > fatty acid degradation > auxiliary degradation activities > dienoyl-CoA reductase
Punica granatum, MapMan bin assignment (PLAZA 5.0)

Identifier: 5.7.3.5.3
Parent bin: Lipid metabolism > lipid degradation > fatty acid degradation > auxiliary degradation activities

Genes assigned to this bin (2):
- PGR031G2340
- PGR004G2417
